UDP-N-acetyl-alpha-D-glucosamine biosynthesis in Alaudala cheleensis

Class: Nucleotide-sugar biosynthesis. Proteins placed by automatic annotation (unreviewed entries).

Sub-pathway: N-acetyl-alpha-D-glucosamine 1-phosphate from alpha-D-glucosamine 6-phosphate (route I)
Step 1 of 2: glucosamine-phosphate N-acetyltransferase (EC 2.3.1.4). Genes: Gnpnat1 (ALACHE_R10034, A0A7L2C521)
  D-glucosamine 6-phosphate + acetyl-CoA = N-acetyl-D-glucosamine 6-phosphate + CoA + H(+) [RHEA:10292]
Step 2 of 2: phosphoacetylglucosamine mutase (EC 5.4.2.3). Genes: Pgm3 (ALACHE_R07692, A0A7L2CGU0)
  N-acetyl-alpha-D-glucosamine 1-phosphate = N-acetyl-D-glucosamine 6-phosphate [RHEA:23804]

Sub-pathway: alpha-D-glucosamine 6-phosphate from D-fructose 6-phosphate
Step 1 of 1: glutamine--fructose-6-phosphate transaminase (isomerizing) (EC 2.6.1.16). Genes: Gfpt1 (ALACHE_R07535, A0A7L2CK01)
  D-fructose 6-phosphate + L-glutamine = D-glucosamine 6-phosphate + L-glutamate [RHEA:13237]
